CDP-diacylglycerol biosynthesis in Microcystis aeruginosa NIES-843

Class: Phospholipid metabolism. Proteins placed by automatic annotation (unreviewed entries).

Sub-pathway: CDP-diacylglycerol from sn-glycerol 3-phosphate
Step 3 of 3: phosphatidate cytidylyltransferase (EC 2.7.7.41). Genes: cdsA (MAE_22460, B0JG63), cdsA (MAE_55360, B0JGU2)
  a 1,2-diacyl-sn-glycero-3-phosphate + CTP + H(+) = a CDP-1,2-diacyl-sn-glycerol + diphosphate [RHEA:16229]
